Gut microbiome atlas model msp_0064: Nicotinate and nicotinamide metabolism
Organism: unclassified Bacteroidales [Alistipes] sp. CAG:435 (metagenomic species pangenome msp_0064)
14 reactions.
The model file names no subsystems; reactions are grouped by the subsystem or pathway that their identifiers have in BiGG, VMH, KEGG or MetaCyc, so a group may be only a fragment of its pathway.

1. NAD+ phosphohydrolase, EC 3.6.1.22, 3.6.1.9
   H2O + NAD => AMP + Nicotinamide ribonucleotide  (cytosol)

2. ATP:nicotinamide-nucleotide adenylyltransferase, EC 2.7.7.1, 2.7.7.18
   ATP + Nicotinamide ribonucleotide <=> NAD + PPi  (cytosol)

3. Nicotinamide-D-ribonucleotide amidohydrolase, EC 3.5.1.42
   H2O + Nicotinamide ribonucleotide => NH3 + Nicotinate ribonucleotide  (cytosol)

4. Nicotinate D-ribonucleotide:pyrophosphate phosphoribosyltransferase, EC 2.4.2.11
   PPi + Nicotinate ribonucleotide <=> H+ + PRPP + Niacin  (cytosol)

5. Nicotinate D-ribonucleoside:orthophosphate ribosyltransferase, EC 2.4.2.1
   Phosphate + Nicotinate D-ribonucleoside <=> Niacin + Ribose 1-phosphate  (cytosol)

6. N-Ribosylnicotinamide:orthophosphate ribosyltransferase, EC 2.4.2.1
   Phosphate + N-Ribosylnicotinamide <=> Nicotinamide + Ribose 1-phosphate  (cytosol)

7. Nicotinamide amidohydrolase, EC 3.5.1.19
   H2O + Nicotinamide => NH3 + Niacin  (cytosol)

8. ATP:nicotinamide-nucleotide adenylyltransferase, EC 2.7.7.1, 2.7.7.18
   ATP + Nicotinate ribonucleotide <=> PPi + Deamido-NAD  (cytosol)

9. Deamido-NAD+:L-glutamine amido-ligase (AMP-forming), EC 6.3.5.1
   H2O + ATP + L-Glutamine + Deamido-NAD => NAD + PPi + AMP + L-Glutamate  (cytosol)

10. Deamino-NAD+ nucleotidohydrolase, EC 3.6.1.9, 3.6.1.22
   H2O + Deamido-NAD => AMP + Nicotinate ribonucleotide  (cytosol)

11. Nicotinate D-ribonucleotide phosphohydrolase, EC 3.1.3.5
   H2O + Nicotinate ribonucleotide => Phosphate + H+ + Nicotinate D-ribonucleoside  (cytosol)

12. Nicotinamide ribonucleotide phosphohydrolase, EC 3.1.3.5
   H2O + Nicotinamide ribonucleotide => Phosphate + H+ + N-Ribosylnicotinamide  (cytosol)

13. ATP:NAD+ 2'-phosphotransferase, EC 2.7.1.23
   ATP + NAD => NADP + ADP  (cytosol)

14. nicotinate:NADP+ 6-oxidoreductase (hydroxylating), EC 1.17.1.5
   NADPH + H+ + 6-Hydroxynicotinate => H2O + NADP + Niacin  (cytosol)